GDP-D-rhamnose biosynthesis

Organism: Solanum tuberosum
Source: Plant Reactome R-STU-1119428

Inferred computationally, by protein orthology, from the curated rice pathway; names of forms and residue numbers follow that pathway's proteins.

Part of: Carbohydrate metabolism

Steps:

Reaction 1: GDP-mannose 4,6-dehydratase
Inputs: GDP-Man [cytosol]
Outputs: H2O [cytosol] + GDP-4-dehydro-6-deoxy-D-mannose [cytoplasm]
Catalysed by: GDP-mannose 4,6-dehydratase [Golgi membrane], GDP-mannose 4,6-dehydratase activity (EC 4.2.1.47)
Where:
  GDP-Man = GDP-alpha-D-mannose(2-)
  GDP-4-dehydro-6-deoxy-D-mannose = GDP-4-dehydro-6-deoxy-alpha-D-mannose
  GDP-mannose 4,6-dehydratase = any of Homologues of UDP-glucuronate 4-epimerase (LOC_OS09G32670.1), Homologues of GDP-mannose 4,6 dehydratase 2 (LOC_OS06G04620.1), Homologues of UDP-glucuronate 4-epimerase (LOC_OS02G54890.1), Homologues of NAD dependent epimerase/dehydratase family protein (LOC_OS08G03570.1), Homologues of NAD dependent epimerase/dehydratase family domain containing protein (LOC_OS03G16980.1), Homologues of UDP-glucuronate 4-epimerase (LOC_OS03G14540.1), Homologues of UEL-1, LOC102578239, LOC102604685
  Homologues of UDP-glucuronate 4-epimerase (LOC_OS09G32670.1) = any of LOC102581178, LOC102582871, LOC102603120
  Homologues of GDP-mannose 4,6 dehydratase 2 (LOC_OS06G04620.1) = any of LOC102584886, LOC102580913
  Homologues of UDP-glucuronate 4-epimerase (LOC_OS02G54890.1) = any of LOC102582872, LOC102591087
  Homologues of NAD dependent epimerase/dehydratase family protein (LOC_OS08G03570.1) = any of LOC102603888, LOC102581884, PGSC0003DMG400031399
  Homologues of NAD dependent epimerase/dehydratase family domain containing protein (LOC_OS03G16980.1) = any of LOC102589759, LOC102606064
  Homologues of UDP-glucuronate 4-epimerase (LOC_OS03G14540.1) = any of LOC102600578, LOC102586200, LOC102587896
  Homologues of UEL-1 = any of LOC102603888, LOC102581884, PGSC0003DMG400031399
Leads on, in another pathway, to: GDP-L-fucose synthase (in GDP-L-fucose biosynthesis I (from GDP-D-mannose))

Members (17): LOC102578239, LOC102580913, LOC102581178, LOC102581884, LOC102582871, LOC102582872, LOC102584886, LOC102586200, LOC102587896, LOC102589759, LOC102591087, LOC102600578, LOC102603120, LOC102603888, LOC102604685, LOC102606064, PGSC0003DMG400031399